One subsystem of Path2Models BMID000000141739, a genome-scale metabolic model of Coprinopsis cinerea (strain Okayama-7 / 130 / ATCC MYA-4618 / FGSC 9003): 10 reactions and 12 genes.
The model assigns no subsystems; reactions are grouped by the KEGG pathway of their KEGG reaction, so a group may be only a fragment of its pathway. Arrows are two-way because the pipeline did not curate directions.

reaction | equation | compartment | EC | gene rule | PMID
L-phenylalanine carboxy-lyase (phenylethylamine-forming) | H(+) + L-phenylalanine ⇌ CO(2) + phenylethylamine | intracellular | 4.1.1.28, 4.1.1.53 | CC1G_02020 | -
Phenethylamine:oxygen oxidoreductase (deaminating) | H2O + dioxygen + phenylethylamine ⇌ NH4(+) + hydrogen peroxide + phenylacetaldehyde | intracellular | 1.4.3.21, 1.4.3.22, 1.4.3.4, 1.4.3.6 | CC1G_00597 or CC1G_06947 or CC1G_11177 | -
2-phenylacetamide amidohydrolase | H(+) + H2O + 2-phenylacetamide ⇌ H(+) + NH4(+) + phenylacetate | intracellular | 3.5.1.4 | CC1G_09033 or CC1G_09836 | -
L-phenylalanine:NAD+ oxidoreductase (deaminating) | H2O + NAD(+) + L-phenylalanine ⇌ H(+) + NADH(2-) + NH4(+) + keto-phenylpyruvate | intracellular | 1.4.1.20, 1.4.1.9 | CC1G_04317 or CC1G_05314 or CC1G_06748 | -
(S)-3-hydroxyacyl-CoA:NAD+ oxidoreductase | H(+) + NADH(2-) + 3-oxoadipyl-CoA(5-) ⇌ 3-hydroxyadipyl-CoA + NAD(+) | intracellular | 1.1.1.157, 1.1.1.35 | CC1G_04473 | -
(3S)-3-hydroxyacyl-CoA hydro-lyase | H2O + 2,3-didehydroadipoyl-CoA ⇌ 3-hydroxyadipyl-CoA | intracellular | 4.2.1.17 | CC1G_02051 | -
L-Phenylalanine:oxygen oxidoreductase (deaminating) | H2O + dioxygen + L-phenylalanine ⇌ NH4(+) + keto-phenylpyruvate + hydrogen peroxide | intracellular | 1.4.3.2 | CC1G_04317 or CC1G_05314 or CC1G_06748 | -
L-Phenylalanine:2-oxoglutarate aminotransferase | 2-oxoglutarate + L-phenylalanine ⇌ keto-phenylpyruvate + L-glutamate | intracellular | 2.6.1.1, 2.6.1.24, 2.6.1.42, 2.6.1.5, 2.6.1.57, 2.6.1.58, 2.6.1.60, 2.6.1.7, 2.6.1.9 | CC1G_05314 or CC1G_04317 or CC1G_06748 | -
Phenylpyruvate keto-enol-isomerase | keto-phenylpyruvate ⇌ keto-phenylpyruvate | intracellular | 5.3.2.1 | CC1G_10833 | -
L-phenylalanine:pyruvate aminotransferase | pyruvate + L-phenylalanine ⇌ keto-phenylpyruvate + L-alanine zwitterion | intracellular | 2.6.1.58 | CC1G_04317 or CC1G_05314 or CC1G_06748 | -

Genes: CC1G_02020, CC1G_00597, CC1G_06947, CC1G_11177, CC1G_05314, CC1G_04317, CC1G_06748, CC1G_10833, CC1G_09033, CC1G_09836, CC1G_04473, CC1G_02051

Subsystem: Phenylalanine metabolism